A KEGG organism pathway
Organism: Bradyrhizobium daqingense (Prokaryotes > Bacteria > Alphaproteobacteria > Bradyrhizobium)
Derived from the reference map by orthology, which does not show that the pathway is active here.
Only part of this genome's gene assignments is listed here.

Reactions
- Urea => CO2. Urea + H2O <=> CO2 + 2 Ammonia (R00131, EC 3.5.1.5). Catalysed by urease subunit alpha: ureC (LPJ38_00290), ureC (LPJ38_20750); urease subunit beta: LPJ38_00300; urease subunit gamma/beta: ureB (LPJ38_20745).
- Urea-1-carboxylate => CO2. Urea-1-carboxylate + H2O <=> 2 CO2 + 2 Ammonia (R00005, EC 3.5.1.54). Catalysed by allophanate hydrolase: atzF (LPJ38_02305).
- Urea => HCO3-. Urea + 2 H2O <=> HCO3- + 2 Ammonia (R13420, EC 3.5.1.5). Catalysed by urease subunit alpha: ureC; urease subunit beta: LPJ38_00300; urease subunit gamma/beta: ureB.

This pathway is Atrazine degradation - Bradyrhizobium daqingense.
KEGG pathway bdg00791
Class: Metabolism > Xenobiotics biodegradation and metabolism
